# Monobactam biosynthesis - Kluyvera genomosp. 3
KEGG pathway kgn00261
Organism: Kluyvera genomosp. 3 (Prokaryotes > Bacteria > Enterobacteria > Kluyvera)
Projected from a reference pathway through KEGG orthologs, so not all of it need apply to this organism.
Only part of this genome's gene assignments is listed here.
Class: Metabolism > Biosynthesis of other secondary metabolites

[Reactions]
  L-Aspartate => 4-Phospho-L-aspartate. ATP + L-Aspartate <=> ADP + 4-Phospho-L-aspartate (R00480, EC 2.7.2.4). Catalysed by aspartate kinase: lysC (GY169_10425), lysC (GY169_22050); bifunctional aspartokinase / homoserine dehydrogenase 1: thrA (GY169_20110); bifunctional aspartokinase / homoserine dehydrogenase 2: GY169_22945.
  Sulfate => Adenylyl sulfate. ATP + Sulfate <=> Diphosphate + Adenylyl sulfate (R00529, EC 2.7.7.4). Catalysed by sulfate adenylyltransferase subunit 1: cysN (GY169_05055); sulfate adenylyltransferase subunit 2: cysD (GY169_05050).
  Pyruvate + L-Aspartate 4-semialdehyde => (2S,4S)-4-Hydroxy-2,3,4,5-tetrahydrodipicolinate. L-Aspartate 4-semialdehyde + Pyruvate <=> (2S,4S)-4-Hydroxy-2,3,4,5-tetrahydrodipicolinate + H2O (R10147, EC 4.3.3.7). Catalysed by 4-hydroxy-tetrahydrodipicolinate synthase: dapA (GY169_06370).
  (2S,4S)-4-Hydroxy-2,3,4,5-tetrahydrodipicolinate => 2,3,4,5-Tetrahydrodipicolinate. 2,3,4,5-Tetrahydrodipicolinate + NAD+ + H2O <=> (2S,4S)-4-Hydroxy-2,3,4,5-tetrahydrodipicolinate + NADH + H+ (R04198, EC 1.17.1.8). Catalysed by 4-hydroxy-tetrahydrodipicolinate reductase: dapB (GY169_19890).
  (2S,4S)-4-Hydroxy-2,3,4,5-tetrahydrodipicolinate => 2,3,4,5-Tetrahydrodipicolinate. 2,3,4,5-Tetrahydrodipicolinate + NADP+ + H2O <=> (2S,4S)-4-Hydroxy-2,3,4,5-tetrahydrodipicolinate + NADPH + H+ (R04199, EC 1.17.1.8). Catalysed by 4-hydroxy-tetrahydrodipicolinate reductase: dapB.

[Other genes on the map]
  asd (GY169_02005): (GenBank) aspartate-semialdehyde dehydrogenase [K00133; EC 1.2.1.11]
  asd (GY169_11990): (GenBank) aspartate-semialdehyde dehydrogenase [K00133; EC 1.2.1.11]
